A KEGG organism pathway
Organism: Fusobacterium vincentii 3_1_36A2 (Prokaryotes > Bacteria > Fusobacteriota > Fusobacterium)
Projected from a reference pathway through KEGG orthologs, so not all of it need apply to this organism.

Reactions:
- L-Arginine => Agmatine. L-Arginine <=> Agmatine + CO2 (R00566, EC 4.1.1.19). Catalysed by arginine decarboxylase: HMPREF0946_00053.
- N4-Acetylaminobutanal => 4-Acetamidobutanoate. N4-Acetylaminobutanal + NAD+ + H2O <=> 4-Acetamidobutanoate + NADH + H+ (R05050, EC 1.2.1.3). Catalysed by aldehyde dehydrogenase (NAD+): HMPREF0946_00010.
- 4-Aminobutyraldehyde => 4-Aminobutanoate. 4-Aminobutyraldehyde + NADP+ + H2O <=> 4-Aminobutanoate + NADPH + H+ (R01986, EC 1.2.1.3). Catalysed by aldehyde dehydrogenase (NAD+): HMPREF0946_00010.
- 4-Aminobutyraldehyde => 4-Aminobutanoate. 4-Aminobutyraldehyde + NAD+ + H2O <=> 4-Aminobutanoate + NADH + H+ (R02549, EC 1.2.1.3). Catalysed by aldehyde dehydrogenase (NAD+): HMPREF0946_00010.
- L-erythro-4-Hydroxyglutamate => (4R)-4-Hydroxy-2-oxoglutarate. L-erythro-4-Hydroxyglutamate + 2-Oxoglutarate <=> (4R)-4-Hydroxy-2-oxoglutarate + L-Glutamate (R05052, EC 2.6.1.1). Catalysed by aspartate aminotransferase: HMPREF0946_00599.
- Peptide => L-Proline. Peptide + H2O <=> L-Proline + Peptide (R00135, EC 3.4.11.5). Catalysed by proline iminopeptidase: HMPREF0946_00237.

Name of this pathway: Arginine and proline metabolism - Fusobacterium vincentii 3_1_36A2
KEGG pathway fnc00330
Class: Metabolism > Amino acid metabolism
